Taurine and hypotaurine metabolism - Variovorax paradoxus B4
KEGG pathway vpd00430
Organism: Variovorax paradoxus B4 (Prokaryotes > Bacteria > Betaproteobacteria > Variovorax)
Genes are placed on KEGG's reference pathway by orthology. The organism may not use every step.
Class: Metabolism > Metabolism of other amino acids

[Phosphate acetyltransferase-acetate kinase pathway, acetyl-CoA => acetate (module M00579, complete in this genome)]
1) Acetyl-CoA <=> Acetyl phosphate. Acetyl-CoA + Orthophosphate <=> CoA + Acetyl phosphate (R00230, EC 2.3.1.8). Catalysed by phosphate acetyltransferase: VAPA_1c39180.
2) Acetyl phosphate <=> Acetate. ATP + Acetate <=> ADP + Acetyl phosphate (R00315, EC 2.7.2.1). Catalysed by acetate kinase: ackA (VAPA_1c39360).

[Further reactions]
Sulfoacetaldehyde => Acetyl phosphate + Sulfite. Sulfoacetaldehyde + Orthophosphate <=> Acetyl phosphate + Sulfite (R05651, EC 2.3.3.15). Catalysed by sulfoacetaldehyde acetyltransferase: xsc (VAPA_1c39370).
Sulfoacetate => Sulfoacetyl-CoA. Sulfoacetate + CoA + ATP <=> Sulfoacetyl-CoA + AMP + Diphosphate (R13030, EC 6.2.1.-). Catalysed by sulfoacetate-CoA ligase: VAPA_1c39440.
Sulfoacetyl-CoA => Sulfoacetaldehyde. Sulfoacetaldehyde + CoA + NADP+ <=> Sulfoacetyl-CoA + NADPH + H+ (R09557, EC 1.2.1.81). Catalysed by sulfoacetaldehyde dehydrogenase: sucD1 (VAPA_1c39430).
Taurine => Sulfoacetaldehyde. Taurine + H2O + 2 Ferricytochrome c <=> Sulfoacetaldehyde + Ammonia + 2 Ferrocytochrome c + 2 H+ (R01685, EC 1.4.2.-). Catalysed by taurine dehydrogenase small subunit: VAPA_1c39610, VAPA_2c01330; taurine dehydrogenase large subunit: VAPA_1c39620.
Taurine => 5-L-Glutamyl-taurine. (5-L-Glutamyl)-peptide + Taurine <=> Peptide + 5-L-Glutamyl-taurine (R01687, EC 2.3.2.2). Catalysed by gamma-glutamyltranspeptidase / glutathione hydrolase: VAPA_1c13200, ggt (VAPA_1c17310), VAPA_1c36630, VAPA_2c09250.

[Modules complete in this genome]
Phosphate acetyltransferase-acetate kinase pathway, acetyl-CoA => acetate (M00579)
